Pentose phosphate pathway in Actinomadura craniellae

Class: Carbohydrate degradation. Proteins placed by automatic annotation (unreviewed entries).

Sub-pathway: D-glyceraldehyde 3-phosphate and beta-D-fructose 6-phosphate from D-ribose 5-phosphate and D-xylulose 5-phosphate (non-oxidative stage)
Step 2 of 3: transaldolase (EC 2.2.1.2). Genes: tal (DPM19_16510, A0A365H466)
  D-sedoheptulose 7-phosphate + D-glyceraldehyde 3-phosphate = D-erythrose 4-phosphate + beta-D-fructose 6-phosphate [RHEA:17053]

Sub-pathway: D-ribulose 5-phosphate from D-glucose 6-phosphate (oxidative stage)
Step 1 of 3: glucose-6-phosphate dehydrogenase (NADP(+)) (EC 1.1.1.49); glucose-6-phosphate dehydrogenase [NAD(P)(+)] (EC 1.1.1.363). Genes: zwf (DPM19_16490, A0A365H4Z2), zwf (DPM19_00990, A0A365HCE0)
  D-glucose 6-phosphate + NADP(+) = 6-phospho-D-glucono-1,5-lactone + NADPH + H(+) [RHEA:15841]
Step 2 of 3: 6-phosphogluconolactonase (EC 3.1.1.31). Genes: pgl (DPM19_16480, A0A365H464)
  6-phospho-D-glucono-1,5-lactone + H2O = 6-phospho-D-gluconate + H(+) [RHEA:12556]
